A KEGG organism pathway
Organism: Papaver somniferum (opium poppy) (Eukaryotes > Plants > Eudicots > Poppy family)
Projected from a reference pathway through KEGG orthologs, so not all of it need apply to this organism.

## Genes
* 113275431: cyclin-dependent kinase D-1-like [K02202; EC 2.7.11.22, 2.7.11.23]
* 113282178: cyclin-dependent kinase D-1-like [K02202; EC 2.7.11.22, 2.7.11.23]
* 113322025: DNA polymerase epsilon catalytic subunit A-like isoform X1 [K02324; EC 2.7.7.7]
* 113342944: DNA polymerase epsilon catalytic subunit A-like [K02324; EC 2.7.7.7]
* 113292955: DNA polymerase epsilon subunit B-like [K02325; EC 2.7.7.7]
* 113304401: DNA polymerase epsilon subunit B-like isoform X1 [K02325; EC 2.7.7.7]
* 113310374: DNA polymerase epsilon subunit 3-like [K02326; EC 2.7.7.7]
* 113321970: DNA polymerase epsilon subunit 3-like [K02326; EC 2.7.7.7]
* 113283307: DNA polymerase delta catalytic subunit-like [K02327; EC 2.7.7.7]
* 113356239: DNA polymerase delta catalytic subunit-like [K02327; EC 2.7.7.7]
* 113307597: DNA polymerase delta small subunit-like [K02328]
* 113320376: DNA polymerase delta small subunit-like [K02328]
* 113287898: DNA polymerase I B, chloroplastic/mitochondrial-like isoform X1 [K02335; EC 2.7.7.7]
* 113289025: DNA-directed RNA polymerase II subunit 1 [K03006; EC 2.7.7.6]
* 113291523: DNA-directed RNA polymerase II subunit 1-like [K03006; EC 2.7.7.6]
* 113300077: DNA-directed RNA polymerases I, II, and III subunit RPABC5 [K03007]
* 113317428: DNA-directed RNA polymerases I, II, and III subunit RPABC5 [K03007]
* 113292589: DNA-directed RNA polymerases II, IV and V subunit 11-like [K03008]
* 113302245: DNA-directed RNA polymerases II, IV and V subunit 11-like [K03008]
* 113319062: DNA-directed RNA polymerases II, IV and V subunit 11-like [K03008]
* 113331624: DNA-directed RNA polymerases II, IV and V subunit 11-like [K03008]
* 113293371: DNA-directed RNA polymerases II, IV and V subunit 12-like [K03009]
* 113304818: DNA-directed RNA polymerases II, IV and V subunit 12-like [K03009]
* 113328251: DNA-directed RNA polymerases II, IV and V subunit 12-like [K03009]
* 113328439: DNA-directed RNA polymerases II, IV and V subunit 12-like [K03009]
* 113342604: DNA-directed RNA polymerases II, IV and V subunit 12 [K03009]
* 113315090: DNA-directed RNA polymerase II subunit RPB2 [K03010; EC 2.7.7.6]
* 113348828: DNA-directed RNA polymerase II subunit RPB2-like [K03010; EC 2.7.7.6]
* 113289151: DNA-directed RNA polymerases II, IV and V subunit 3-like [K03011]
* 113292949: DNA-directed RNA polymerases II, IV and V subunit 3-like [K03011]
* 113298150: DNA-directed RNA polymerases II, IV and V subunit 3-like [K03011]
* 113302779: DNA-directed RNA polymerases II, IV and V subunit 3-like [K03011]
* 113347444: DNA-directed RNA polymerase II subunit 4-like [K03012]
* 113348427: DNA-directed RNA polymerases IV and V subunit 4-like [K03012]
* 113353849: DNA-directed RNA polymerase II subunit 4-like [K03012]
* 113357250: DNA-directed RNA polymerase II subunit 4-like [K03012]
* 113279779: DNA-directed RNA polymerases II and IV subunit 5A-like [K03013]
* 113280353: DNA-directed RNA polymerases II and IV subunit 5A-like [K03013]
* 113290013: DNA-directed RNA polymerases II and IV subunit 5A-like [K03013]
* 113296792: DNA-directed RNA polymerases II and IV subunit 5A-like [K03013]
* 113300618: DNA-directed RNA polymerases II and IV subunit 5A-like [K03013]
* 113310309: DNA-directed RNA polymerases IV and V subunit 5B-like [K03013]
* 113321876: DNA-directed RNA polymerases IV and V subunit 5B-like [K03013]
* 113274835: DNA-directed RNA polymerases II, IV and V subunit 6A-like [K03014]
* 113287843: DNA-directed RNA polymerases II, IV and V subunit 6A-like [K03014]
* 113288632: DNA-directed RNA polymerases II, IV and V subunit 6A-like [K03014]
* 113301650: DNA-directed RNA polymerases II, IV and V subunit 6A-like [K03014]
* 113287679: DNA-directed RNA polymerase II subunit RPB7 isoform X1 [K03015]
* 113306418: DNA-directed RNA polymerase II subunit RPB7 isoform X1 [K03015]
* 113313646: DNA-directed RNA polymerase II subunit RPB7-like [K03015]
* 113323067: DNA-directed RNA polymerase II subunit RPB7-like isoform X1 [K03015]
* 113283245: DNA-directed RNA polymerases II, IV and V subunit 8B-like [K03016]
* 113356296: DNA-directed RNA polymerases II, IV and V subunit 8B-like [K03016]
* 113332780: DNA-directed RNA polymerases II, IV and V subunit 9B [K03017]
* 113352962: DNA-directed RNA polymerases II, IV and V subunit 9B-like [K03017]
* 113299756: general transcription and DNA repair factor IIH subunit TFB1-1-like [K03141]
* 113303570: general transcription and DNA repair factor IIH subunit TFB1-1-like [K03141]
* 113289719: general transcription factor IIH subunit 2-like [K03142]
* 113310329: general transcription factor IIH subunit 2-like [K03142]
* 113322665: general transcription factor IIH subunit 2-like [K03142]
* 113306867: general transcription and DNA repair factor IIH subunit TFB4-like isoform X1 [K03143]
* 113356194: general transcription and DNA repair factor IIH subunit TFB4-like isoform X1 [K03143]
* 113316918: general transcription and DNA repair factor IIH subunit TFB2-like [K03144]
* 113348834: general transcription and DNA repair factor IIH subunit TFB2-like [K03144]
* 113281400: uncharacterized protein LOC113281400 isoform X1 [K03504]
* 113287175: uncharacterized protein LOC113287175 isoform X1 [K03504]
* 113290091: uncharacterized protein LOC113290091 isoform X1 [K03504]
* 113297541: uncharacterized protein LOC113297541 isoform X1 [K03505]
* 113304623: uncharacterized protein LOC113304623 [K03505]
* 113293923: RING-box protein 1a [K03868; EC 2.3.2.32]
* 113326900: RING-box protein 1-like [K03868; EC 2.3.2.32]
* 113327705: RING-box protein 1a-like [K03868; EC 2.3.2.32]
* 113339765: RING-box protein 1-like [K03868; EC 2.3.2.32]
* 113320401: proliferating cell nuclear antigen [K04802]
* 113341149: proliferating cell nuclear antigen [K04802]
* 113287384: cyclin-H1-1-like isoform X1 [K06634]
* 113309573: cyclin-H1-1-like isoform X1 [K06634]
* 113357325: cyclin-H1-1-like [K06634]
* 113280878: replication protein A 70 kDa DNA-binding subunit B-like [K07466]
* 113297577: replication protein A 70 kDa DNA-binding subunit A-like [K07466]
* 113350319: replication protein A 70 kDa DNA-binding subunit A-like [K07466]
* 113310876: protein DAMAGED DNA-BINDING 2-like isoform X1 [K10140]
* 113322970: protein DAMAGED DNA-BINDING 2-like [K10140]
* 113283495: WD repeat-containing protein ATCSA-1-like [K10570]
* 113356682: WD repeat-containing protein ATCSA-1-like [K10570]
* 113287341: cullin-4-like [K10609]
* 113295464: cullin-4-like [K10609]
* 113279444: DNA damage-binding protein 1 [K10610]
* 113290118: DNA damage-binding protein 1-like [K10610]
* 113293238: replication protein A 32 kDa subunit A-like [K10739]
* 113361995: replication protein A 32 kDa subunit A-like [K10739]
* 113313188: replication protein A 14 kDa subunit B-like [K10740]
* 113321116: replication protein A 14 kDa subunit B-like [K10740]
* 113313363: DNA ligase 1-like [K10747; EC 6.5.1.1, 6.5.1.6, 6.5.1.7]
* 113309711: replication factor C subunit 1-like [K10754]
* 113322132: replication factor C subunit 1-like [K10754]
* 113274864: replication factor C subunit 2 [K10755]
* 113286288: replication factor C subunit 2-like [K10755]
* 113301144: replication factor C subunit 2 [K10755]
* 113332605: replication factor C subunit 2-like [K10755]
* 113271971: uncharacterized protein LOC113271971 [K10756]
* 113271973: replication factor C subunit 3-like [K10756]
* 113291229: uncharacterized protein LOC113291229 [K10756]
* 113304980: uncharacterized protein LOC113304980 [K10756]
* 113308552: replication factor C subunit 3-like [K10756]
* 113318545: uncharacterized protein LOC113318545 [K10756]
* 113320507: replication factor C subunit 3-like [K10756]
* 113346287: replication factor C subunit 3-like isoform X1 [K10756]
* 113356413: replication factor C subunit 3-like [K10756]
* 113275579: DNA repair protein RAD4-like isoform X1 [K10838]
* 113282037: DNA repair protein RAD4-like isoform X1 [K10838]
* 113275602: ubiquitin receptor RAD23c-like isoform X1 [K10839]
* 113281971: ubiquitin receptor RAD23c-like isoform X1 [K10839]
* 113297868: ubiquitin receptor RAD23b-like [K10839]
* 113298399: ubiquitin receptor RAD23d-like isoform X1 [K10839]
* 113301294: ubiquitin receptor RAD23b-like isoform X1 [K10839]
* 113303067: ubiquitin receptor RAD23d-like isoform X1 [K10839]
* 113346926: protein CHROMATIN REMODELING 8-like isoform X1 [K10841]
* 113332740: uncharacterized protein LOC113332740 isoform X1 [K10842]
* 113334972: uncharacterized protein LOC113334972 [K10842]
* 113347130: uncharacterized protein LOC113347130 isoform X1 [K10842]
* 113358037: uncharacterized protein LOC113358037 [K10842]
* 113274750: general transcription and DNA repair factor IIH helicase subunit XPB1 [K10843; EC 5.6.2.4]
* 113280847: general transcription and DNA repair factor IIH helicase subunit XPB2-like [K10843; EC 5.6.2.4]
* 113328285: general transcription and DNA repair factor IIH helicase subunit XPB2-like [K10843; EC 5.6.2.4]
* 113318154: general transcription and DNA repair factor IIH helicase subunit XPD-like [K10844; EC 5.6.2.3]
* 113350122: general transcription and DNA repair factor IIH helicase subunit XPD-like [K10844; EC 5.6.2.3]
* 113275116: general transcription and DNA repair factor IIH subunit TFB5-like [K10845]
* 113304748: general transcription and DNA repair factor IIH subunit TFB5-like [K10845]
* 113297935: DNA repair protein UVH3-like isoform X1 [K10846]
* 113317759: DNA repair protein UVH3-like isoform X1 [K10846]
* 113321928: DNA repair endonuclease UVH1-like [K10848; EC 3.1.-.-]
* 113297690: DNA excision repair protein ERCC-1-like isoform X1 [K10849]
* 113301529: DNA excision repair protein ERCC-1-like isoform X1 [K10849]
* 113299008: UV-stimulated scaffold protein A homolog [K23720]
* 113358434: UV-stimulated scaffold protein A homolog [K23720]

Name of this pathway: Nucleotide excision repair - Papaver somniferum (opium poppy)
KEGG pathway psom03420
Class: Genetic Information Processing > Replication and repair

Nucleotide excision repair (NER) is a mechanism to recognize and repair bulky DNA damage caused by compounds, environmental carcinogens, and exposure to UV-light. In humans hereditary defects in the NER pathway are linked to at least three diseases: xeroderma pigmentosum (XP), Cockayne syndrome (CS), and trichothiodystrophy (TTD). The repair of damaged DNA involves at least 30 polypeptides within two different sub-pathways of NER known as transcription-coupled repair (TCR-NER) and global genome repair (GGR-NER). TCR refers to the expedited repair of lesions located in the actively transcribed strand of genes by RNA polymerase II (RNAP II). In GGR-NER the first step of damage recognition involves XPC-hHR23B complex together with XPE complex (in prokaryotes, uvrAB complex). The following steps of GGR-NER and TCR-NER are similar.
